# RNA processing > RNA modification > tRNA methylation > TRM8-TRM82 tRNA guanosine-methyltransferase complex > component TRM82

Organism: Allium sativum
Source: MapMan bin assignment (PLAZA 5.0)

Genes assigned to this bin (1):
- Asa2G06497

Identifier: 16.5.7.3.2
Parent bin: RNA processing > RNA modification > tRNA methylation > TRM8-TRM82 tRNA guanosine-methyltransferase complex
